A KEGG organism pathway
Organism: Thermoproteus uzoniensis (Prokaryotes > Archaea > Thermoproteota > Thermoproteus)
Genes are placed on KEGG's reference pathway by orthology. The organism may not use every step.

Reactions:
- L-Methionine => S-Adenosyl-L-methionine. Orthophosphate + Diphosphate + S-Adenosyl-L-methionine <=> ATP + L-Methionine + H2O (R00177, EC 2.5.1.6). Catalysed by S-adenosylmethionine synthetase: TUZN_1845.
- cis-beta-D-Glucosyl-2-hydroxycinnamate => cis-2-Hydroxycinnamate. cis-beta-D-Glucosyl-2-hydroxycinnamate + H2O <=> cis-2-Hydroxycinnamate + D-Glucose (R04998, EC 3.2.1.21). Catalysed by beta-glucosidase: TUZN_2005.

Name of this pathway: Biosynthesis of various plant secondary metabolites - Thermoproteus uzoniensis
KEGG pathway tuz00999
Class: Metabolism > Biosynthesis of other secondary metabolites
